Organism: Populus trichocarpa
Source: PlantGSEA

Genes (2):
- Potri.001G271800
- Potri.009G066400

Gene set: KEGG_TRANSLATION_INITIATION_FACTOR_EIF-2B_SUBUNIT_GAMMA
translation initiation factor eIF-2B subunit gamma
